Organism: Acer truncatum
Source: MapMan bin assignment (PLAZA 5.0)

Geranylgeranyltransferase (RGT) complex (4):
Atru.chr13.999, Atru.chr3.136, Atru.chr4.1890, Atru.chr7.1713

GDP-dissociation inhibitor (2):
Atru.chr3.2017, Atru.chr6.1254

Displacement factor (GDF) activities (7):
Atru.chr1.3674, Atru.chr2.2424, Atru.chr2.836, Atru.chr4.2266, Atru.chr5.1591, Atru.chr8.2075, Atru.chr8.2334

MapMan bin: Vesicle trafficking > post-Golgi trafficking > vesicle tethering > RAB-GTPase membrane association
Identifier: 22.3.4.4
Parent bin: Vesicle trafficking > post-Golgi trafficking > vesicle tethering
Child terms with annotated genes: Vesicle trafficking > post-Golgi trafficking > vesicle tethering > RAB-GTPase membrane association > RAB-GTPase geranylgeranyltransferase (RGT) complex (4); Vesicle trafficking > post-Golgi trafficking > vesicle tethering > RAB-GTPase membrane association > RAB-GTPase GDP-dissociation inhibitor (RAB-GDI) (2); Vesicle trafficking > post-Golgi trafficking > vesicle tethering > RAB-GTPase membrane association > RAB-GDI displacement factor (GDF) activities (7)
